Riboflavin biosynthesis in Actinacidiphila oryziradicis

Class: Cofactor biosynthesis. Proteins placed by automatic annotation (unreviewed entries).

Sub-pathway: 2-hydroxy-3-oxobutyl phosphate from D-ribulose 5-phosphate
Step 1 of 1: 3,4-dihydroxy-2-butanone-4-phosphate synthase (EC 4.1.99.12); GTP cyclohydrolase II (EC 3.5.4.25). Genes: ribBA (FCI23_06965, A0A4U0SSZ5)
  D-ribulose 5-phosphate = (2S)-2-hydroxy-3-oxobutyl phosphate + formate + H(+) [RHEA:18457]
  GTP + 4 H2O = 2,5-diamino-6-hydroxy-4-(5-phosphoribosylamino)-pyrimidine + formate + 2 phosphate + 3 H(+) [RHEA:23704]

Sub-pathway: 5-amino-6-(D-ribitylamino)uracil from GTP
Step 1 of 4: GTP cyclohydrolase II (EC 3.5.4.25). Genes: ribA (FCI23_26640, A0A4U0SI17)
  GTP + 4 H2O = 2,5-diamino-6-hydroxy-4-(5-phosphoribosylamino)-pyrimidine + formate + 2 phosphate + 3 H(+) [RHEA:23704]
Step 2 of 4: diaminohydroxyphosphoribosylaminopyrimidine deaminase (EC 3.5.4.26); 5-amino-6-(5-phosphoribosylamino)uracil reductase (EC 1.1.1.193). Genes: ribD (FCI23_06950, A0A4U0SR06)
  2,5-diamino-6-hydroxy-4-(5-phosphoribosylamino)-pyrimidine + H2O + H(+) = 5-amino-6-(5-phospho-D-ribosylamino)uracil + NH4(+) [RHEA:21868]
  5-amino-6-(5-phospho-D-ribitylamino)uracil + NADP(+) = 5-amino-6-(5-phospho-D-ribosylamino)uracil + NADPH + H(+) [RHEA:17845]

Sub-pathway: riboflavin from 2-hydroxy-3-oxobutyl phosphate and 5-amino-6-(D-ribitylamino)uracil
Step 1 of 2: 6,7-dimethyl-8-ribityllumazine synthase (EC 2.5.1.78). Genes: ribH (FCI23_06970, A0A4U0SQZ5)
  (2S)-2-hydroxy-3-oxobutyl phosphate + 5-amino-6-(D-ribitylamino)uracil = 6,7-dimethyl-8-(1-D-ribityl)lumazine + phosphate + 2 H2O + H(+) [RHEA:26152]
